Glycine, serine and threonine metabolism - Clostridium innocuum
KEGG pathway ciu00260
Organism: Clostridium innocuum (Prokaryotes > Bacteria > Clostridia > Clostridium)
Derived from the reference map by orthology, which does not show that the pathway is active here.
Class: Metabolism > Amino acid metabolism

[Threonine biosynthesis, aspartate => homoserine => threonine (module M00018, complete in this genome)]
1. L-Aspartate => 4-Phospho-L-aspartate. ATP + L-Aspartate <=> ADP + 4-Phospho-L-aspartate (R00480, EC 2.7.2.4). Catalysed by aspartate kinase: G4D55_01865, G4D55_05310, G4D55_16140.
2. 4-Phospho-L-aspartate => L-Aspartate 4-semialdehyde. L-Aspartate 4-semialdehyde + Orthophosphate + NADP+ <=> 4-Phospho-L-aspartate + NADPH + H+ (R02291, EC 1.2.1.11). Catalysed by aspartate-semialdehyde dehydrogenase: G4D55_16145.
3. L-Aspartate 4-semialdehyde <=> L-Homoserine. L-Homoserine + NAD+ <=> L-Aspartate 4-semialdehyde + NADH + H+ (R01773, EC 1.1.1.3). Catalysed by homoserine dehydrogenase: G4D55_16135. Alternatively: L-Homoserine + NADP+ <=> L-Aspartate 4-semialdehyde + NADPH + H+ (R01775, EC 1.1.1.3). Catalysed by homoserine dehydrogenase: G4D55_16135.
4. L-Homoserine => O-Phospho-L-homoserine. ATP + L-Homoserine <=> ADP + O-Phospho-L-homoserine (R01771, EC 2.7.1.39). Catalysed by homoserine kinase: G4D55_16125.
5. O-Phospho-L-homoserine => L-Threonine. O-Phospho-L-homoserine + H2O <=> L-Threonine + Orthophosphate (R01466, EC 4.2.3.1). Catalysed by threonine synthase: G4D55_16130.

[Serine biosynthesis, glycerate-3P => serine (module M00020, partly present)]
1. 3-Phospho-D-glycerate <=> 3-Phosphonooxypyruvate. 3-Phospho-D-glycerate + NAD+ <=> 3-Phosphonooxypyruvate + NADH + H+ (R01513, EC 1.1.1.95). Catalysed by D-3-phosphoglycerate dehydrogenase / 2-oxoglutarate reductase: G4D55_04880, G4D55_14960, G4D55_18580.
2. 3-Phosphonooxypyruvate <=> O-Phospho-L-serine. O-Phospho-L-serine + 2-Oxoglutarate <=> 3-Phosphonooxypyruvate + L-Glutamate (R04173, EC 2.6.1.52). Catalysed by phosphoserine aminotransferase: serC (G4D55_14965).
3. O-Phospho-L-serine => L-Serine. Reaction R00582. No gene is listed for this step.

[Further reactions]
- Glycine <=> L-Serine. 5,10-Methylenetetrahydrofolate + Glycine + H2O <=> Tetrahydrofolate + L-Serine (R00945, EC 2.1.2.1). Catalysed by glycine hydroxymethyltransferase: G4D55_01140.
- L-Serine => Pyruvate. L-Serine <=> Pyruvate + Ammonia (R00220, EC 4.3.1.17, 4.3.1.19). Catalysed by L-serine dehydratase: G4D55_11565; threonine dehydratase: G4D55_07130, G4D55_09045.
- L-Threonine <=> Glycine. L-Threonine <=> Glycine + Acetaldehyde (R00751, EC 4.1.2.48). Catalysed by threonine aldolase: G4D55_11825.
- Glycine <=> L-Allothreonine. L-Allothreonine <=> Glycine + Acetaldehyde (R06171, EC 4.1.2.48). Catalysed by threonine aldolase: G4D55_11825.
- L-Threonine => 2-Oxobutanoate. L-Threonine <=> 2-Oxobutanoate + Ammonia (R00996, EC 4.3.1.19). Catalysed by threonine dehydratase: G4D55_07130, G4D55_09045.
- L-Serine <=> D-Serine (R00589, EC 5.1.1.10). Catalysed by amino-acid racemase: G4D55_04010.
- L-Serine => L-Tryptophan. L-Serine + Indoleglycerol phosphate <=> L-Tryptophan + D-Glyceraldehyde 3-phosphate + H2O (R02722, EC 4.2.1.20). Catalysed by tryptophan synthase alpha chain: G4D55_17400; tryptophan synthase beta chain: trpB (G4D55_17395).
- D-Glycerate <=> Hydroxypyruvate. D-Glycerate + NAD+ <=> Hydroxypyruvate + NADH + H+ (R01388, EC 1.1.1.29). Catalysed by glycerate dehydrogenase: G4D55_03130.
- D-Glycerate => 2-Phospho-D-glycerate. D-Glycerate + ATP <=> 2-Phospho-D-glycerate + ADP (R08572, EC 2.7.1.165). Catalysed by glycerate 2-kinase: G4D55_06000, G4D55_20300.
- 2-Phospho-D-glycerate <=> 3-Phospho-D-glycerate (R01518, EC 5.4.2.11, 5.4.2.12). Catalysed by 2,3-bisphosphoglycerate-dependent phosphoglycerate mutase: gpmA (G4D55_08080); 2,3-bisphosphoglycerate-independent phosphoglycerate mutase: G4D55_20365.

[Modules complete in this genome]
- Threonine biosynthesis, aspartate => homoserine => threonine (M00018)
